Chorismate biosynthesis in Amycolatopsis antarctica

Class: Metabolic intermediate biosynthesis. Proteins placed by automatic annotation (unreviewed entries).

Sub-pathway: chorismate from D-erythrose 4-phosphate and phosphoenolpyruvate
Step 1 of 7: 3-deoxy-7-phosphoheptulonate synthase (EC 2.5.1.54). Genes: CFN78_08690 (A0A263D5X8), CFN78_05360 (A0A263D827), CFN78_04790 (A0A263D8B9), CFN78_00965 (A0A263D8V7)
  D-erythrose 4-phosphate + phosphoenolpyruvate + H2O = 7-phospho-2-dehydro-3-deoxy-D-arabino-heptonate + phosphate [RHEA:14717]
Step 2 of 7: 3-dehydroquinate synthase (EC 4.2.3.4). Genes: aroB (CFN78_12345, A0A263D6I2)
  7-phospho-2-dehydro-3-deoxy-D-arabino-heptonate = 3-dehydroquinate + phosphate [RHEA:21968]
Step 3 of 7: 3-dehydroquinate dehydratase (EC 4.2.1.10). Genes: aroQ (CFN78_12340, A0A263D3G5)
  3-dehydroquinate = 3-dehydroshikimate + H2O [RHEA:21096]
Step 5 of 7: shikimate kinase (EC 2.7.1.71). Genes: aroK (CFN78_12350, A0A263D3S1)
  shikimate + ATP = 3-phosphoshikimate + ADP + H(+) [RHEA:13121]
Step 6 of 7: 3-phosphoshikimate 1-carboxyvinyltransferase (EC 2.5.1.19). Genes: aroA (CFN78_23445, A0A263D0H8)
  3-phosphoshikimate + phosphoenolpyruvate = 5-O-(1-carboxyvinyl)-3-phosphoshikimate + phosphate [RHEA:21256]
Step 7 of 7: chorismate synthase (EC 4.2.3.5). Genes: aroC (CFN78_12355, A0A263D6C6)
  5-O-(1-carboxyvinyl)-3-phosphoshikimate = chorismate + phosphate [RHEA:21020]
